Pyridoxine 5'-phosphate biosynthesis in Candidatus Blochmanniella pennsylvanica str. BPEN

Class: Cofactor biosynthesis. Proteins placed by automatic annotation (unreviewed entries).

Sub-pathway: pyridoxine 5'-phosphate from D-erythrose 4-phosphate
Step 4 of 5: 4-hydroxythreonine-4-phosphate dehydrogenase (EC 1.1.1.262). Genes: pdxA (BPEN_131, Q493R6)
  4-(phosphooxy)-L-threonine + NAD(+) = 3-amino-2-oxopropyl phosphate + CO2 + NADH [RHEA:32275]
